Path2Models BMID000000141554: Carbon fixation in photosynthetic organisms
Organism: Erwinia tasmaniensis Et1/99
19 reactions and 18 genes.
The model assigns no subsystems; reactions are grouped by the KEGG pathway of their KEGG reaction, so a group may be only a fragment of its pathway. Arrows are two-way because the pipeline did not curate directions.

1. D-fructose-1,6-bisphosphate D-glyceraldehyde-3-phosphate-lyase (glycerone-phosphate-forming) (MNXR2184_i), EC 4.1.2.13
   D-fructofuranose 1,6-bisphosphate(4-) <-> D-glyceraldehyde 3-phosphate + glycerone phosphate  (intracellular)
   Genes: ETA_28130

2. D-glyceraldehyde-3-phosphate:NAD+ oxidoreductase (phosphorylating) (MNXR2549_i), EC 1.2.1.12, 1.2.1.13, 1.2.1.59
   H(+) + NADH(2-) + 3-phosphonato-D-glyceroyl phosphate(4-) <-> D-glyceraldehyde 3-phosphate + NAD(+) + phosphate  (intracellular)
   Genes: ETA_15590

3. D-glyceraldehyde-3-phosphate aldose-ketose-isomerase (MNXR5115_i), EC 5.3.1.1
   glycerone phosphate <-> D-glyceraldehyde 3-phosphate  (intracellular)
   Genes: ETA_01060

4. Sedoheptulose-7-phosphate:D-glyceraldehyde-3-phosphate glycolaldehyde transferase (MNXR56324_i), EC 2.2.1.1
   sedoheptulose 7-phosphate(2-) + D-glyceraldehyde 3-phosphate <-> D-xylulose 5-phosphate(2-) + D-ribose 5-phosphate  (intracellular)
   Genes: ETA_10830 or ETA_28160

5. D-ribose-5-phosphate aldose-ketose-isomerase (MNXR55894_i), EC 5.3.1.20, 5.3.1.6
   D-ribulose 5-phosphate(2-) <-> D-ribose 5-phosphate  (intracellular)
   Genes: ETA_28080

6. D-Ribulose-5-phosphate 3-epimerase (MNXR4653_i), EC 5.1.3.1
   D-xylulose 5-phosphate(2-) <-> D-ribulose 5-phosphate(2-)  (intracellular)
   Genes: ETA_32020

7. ATP:D-ribulose-5-phosphate 1-phosphotransferase (MNXR8268_i), EC 2.7.1.19
   H(+) + D-ribulose 1,5-bisphosphate(4-) + ADP <-> D-ribulose 5-phosphate(2-) + ATP  (intracellular)
   Genes: ETA_31880

8. D-Fructose 6-phosphate:D-glyceraldehyde-3-phosphate glycolaldehyde transferase (MNXR35646_i), EC 2.2.1.1
   D-xylulose 5-phosphate(2-) + D-erythrose 4-phosphate(2-) <-> D-glyceraldehyde 3-phosphate + beta-D-fructofuranose 6-phosphate(2-)  (intracellular)
   Genes: ETA_10830 or ETA_28160

9. D-glyceraldehyde-3-phosphate:NADP+ oxidoreductase (phosphorylating) (MNXR2550_i), EC 1.2.1.13, 1.2.1.59
   H(+) + 3-phosphonato-D-glyceroyl phosphate(4-) + NADPH <-> NADP(+) + D-glyceraldehyde 3-phosphate + phosphate  (intracellular)
   Genes: ETA_15590

10. (S)-malate:NADP+ oxidoreductase (MNXR3468_i), EC 1.1.1.299, 1.1.1.82
   H(+) + oxaloacetate + NADPH <-> NADP(+) + (S)-malate  (intracellular)
   Genes: ETA_02980

11. (S)-malate:NAD+ oxidoreductase (MNXR3464_i), EC 1.1.1.299, 1.1.1.37, 1.1.1.38
   H(+) + NADH(2-) + oxaloacetate <-> NAD(+) + (S)-malate  (intracellular)
   Genes: ETA_02980

12. (S)-malate:NAD+ oxidoreductase (decarboxylating) (MNXR3470_i), EC 1.1.1.38, 1.1.1.39, 1.1.1.40, 4.1.1.3
   NAD(+) + (S)-malate <-> NADH(2-) + CO(2) + pyruvate  (intracellular)
   Genes: ETA_12950

13. ATP:oxaloacetate carboxy-lyase (transphosphorylating;phosphoenolpyruvate-forming) (MNXR4383_i), EC 4.1.1.49
   CO(2) + ADP + phosphoenolpyruvate <-> ATP + oxaloacetate  (intracellular)
   Genes: ETA_32170 or ETA_01330

14. L-Aspartate:2-oxoglutarate aminotransferase (MNXR32641_i), EC 2.6.1.1
   oxaloacetate + L-glutamate <-> 2-oxoglutarate + L-aspartate(1-)  (intracellular)
   Genes: ETA_21260 or ETA_12020

15. L-Alanine:2-oxoglutarate aminotransferase (MNXR32635_i), EC 2.6.1.2
   pyruvate + L-glutamate <-> 2-oxoglutarate + L-alanine zwitterion  (intracellular)
   Genes: ETA_12020 or ETA_21260

16. phosphate:oxaloacetate carboxy-lyase (adding phosphate;phosphoenolpyruvate-forming) (MNXR4381_i), EC 4.1.1.31
   H(+) + oxaloacetate + phosphate <-> CO(2) + H2O + phosphoenolpyruvate  (intracellular)
   Genes: ETA_01330 or ETA_32170

17. D-Fructose-1,6-bisphosphate 1-phosphohydrolase (MNXR39683_i), EC 3.1.3.11
   H2O + D-fructofuranose 1,6-bisphosphate(4-) <-> beta-D-fructofuranose 6-phosphate(2-) + phosphate  (intracellular)
   Genes: ETA_01120 or ETA_29370 or ETA_00980

18. Sedoheptulose 1,7-bisphosphate D-glyceraldehyde-3-phosphate-lyase (MNXR2186_i), EC 4.1.2.-, 4.1.2.13
   D-erythrose 4-phosphate(2-) + glycerone phosphate <-> sedoheptulose 1,7-bisphosphate(4-)  (intracellular)
   Genes: ETA_28130

19. ATP:3-phospho-D-glycerate 1-phosphotransferase (MNXR4189_i), EC 2.7.2.3
   3-phosphonato-D-glyceroyl phosphate(4-) + ADP <-> 3-phospho-D-glycerate + ATP  (intracellular)
   Genes: ETA_28140